Dimethylallyl diphosphate biosynthesis in Mesembrinibis cayennensis

Class: Isoprenoid biosynthesis. Proteins placed by automatic annotation (unreviewed entries).

Sub-pathway: dimethylallyl diphosphate from isopentenyl diphosphate
Step 1 of 1: isopentenyl-diphosphate Delta-isomerase (EC 5.3.3.2). Genes: Idi1 (MESCAY_R12287, A0A7L0PIJ6)
  isopentenyl diphosphate = dimethylallyl diphosphate [RHEA:23284]
